A KEGG organism pathway
Organism: Tunicatimonas pelagia (Prokaryotes > Bacteria > Bacteroidota > Tunicatimonas)
Genes are placed on KEGG's reference pathway by orthology. The organism may not use every step.

[Reactions]
  Palmitoyl-CoA => Hexadecanoic acid. Palmitoyl-CoA + H2O <=> CoA + Hexadecanoic acid (R01274, EC 3.1.2.2, 3.1.2.-). Catalysed by acyl-CoA thioesterase I: P0M28_06475.
  Stearoyl-CoA => Oleoyl-CoA. Stearoyl-CoA + 2 Ferrocytochrome b5 + Oxygen + 2 H+ <=> Oleoyl-CoA + 2 Ferricytochrome b5 + 2 H2O (R02222, EC 1.14.19.1). Catalysed by stearoyl-CoA desaturase (Delta-9 desaturase): P0M28_05045.
  Palmitoyl-CoA => Palmitoleoyl-CoA. Palmitoyl-CoA + 2 Ferrocytochrome b5 + Oxygen + 2 H+ <=> Palmitoleoyl-CoA + 2 Ferricytochrome b5 + 2 H2O (R12173, EC 1.14.19.1). Catalysed by stearoyl-CoA desaturase (Delta-9 desaturase): P0M28_05045.

This pathway is Biosynthesis of unsaturated fatty acids - Tunicatimonas pelagia.
KEGG pathway tpel01040
Class: Metabolism > Lipid metabolism
